IgSF CAM signaling - Chelonus insularis
KEGG pathway cins04517
Organism: Chelonus insularis (Eukaryotes > Animals > Insects > Hymenoptera)
Derived from the reference map by orthology, which does not show that the pathway is active here.

[Interactions and regulation (reference wiring, genes placed by orthology)]
Nrg binds Nrg.
Nrg activates PlexB/PlexA and 118063802 [ANK2]/118074190 [ANK2].
118063802 [ANK2]/118074190 [ANK2] binds kst/beta-Spec/alpha-Spec.
Src64B activates Rho1.
118068551 [NTN1] binds unc-5.
unc-5 activates 118071346 [PTPN11].
Src64B activates unc-5 by phosphorylation.
Pak3 activates Cdc42 and Mtl/Rac1/118074840 [RAC1].
sl activates D-myo-Inositol 1,4,5-trisphosphate.
118064050 [RAPGEF2] activates Rap1.
sli binds 118071132 [ROBO2].
118071132 [ROBO2] activates 118067394 [SRGAP] and Abl.
118071132 [ROBO2] inhibits Akt.
Abl inhibits arm by phosphorylation.
118067394 [SRGAP] inhibits Cdc42 and Rho1.
Akt inhibits 118071814 [GSK3B] by phosphorylation.
118071814 [GSK3B] inhibits arm by phosphorylation.
118072725 [AIP3] activates Rap1.
118067394 [SRGAP] inhibits the complex of zip + sqh/Mlc-c.
Pak3/mbt activates Arp1 group (Arp1, 118068160 [ACTB_G1], 118068174 [ACTB_G1], 118068175 [ACTB_G1], 118069337 [ACTB_G1]).
Pax inhibits Arf51F.
Arf51F activates Mtl/Rac1/118074840 [RAC1].
Lar binds Lar.
Lar activates Liprin-alpha and the complex of ckn + CASK.
Liprin-alpha activates Grip.
sns binds sns and 118065487 [KIRREL].
118065487 [KIRREL] activates pyd, dock, the complex of par-6 + aPKC and CASK.
pyd indirectly activates 118072725 [AIP3].
118072725 [AIP3] activates Arp1 group.
sns activates pyd, dock and the complex of par-6 + aPKC.
118065487 [KIRREL] binds sns and 118065487 [KIRREL].
Arpc5 group (Arpc5, Arpc4, Arpc3A, Arpc1, Arp3, Arp2, Arpc2) activates Arp1 group.
Rho1 group (Rho1, Mtl, Rac1, 118074840 [RAC1]) indirectly activates Pax and 118068790 [MYLK].
Rho1 group activates Actn.
Actn binds Arp1 group.
Pkc53E indirectly activates 118068437 [P38], bsk and rl.
Actn activates Arp1 group.
CASK indirectly activates Arp1 group.
118064415 [MPP6]/118072290 [MPP6] indirectly activates Arp1 group.
CAP activates Arp1 group.
Vinc activates Arp1 group.
sl indirectly activates Calcium cation.
sl indirectly activates rl.
drk indirectly activates Pi3K92E/118065200 [PIK3CA_B_D].
Pi3K92E/118065200 [PIK3CA_B_D] indirectly activates Akt.
Vav indirectly activates sl.
Pi3K92E/118065200 [PIK3CA_B_D] indirectly activates Pdk1.
Pdk1 indirectly activates Akt.

[Genes]
Nrg (118066415): neuroglian isoform X1 [K06756]
118063802: uncharacterized protein LOC118063802 isoform X1 [K09255]
118074190: ankyrin-2-like isoform X1 [K09255]
alpha-Spec (118074090): spectrin alpha chain [K06114]
beta-Spec (118068593): spectrin beta chain isoform X1 [K06115]
kst (118070262): LOW QUALITY PROTEIN: spectrin beta chain, non-erythrocytic 5 [K06115]
118068160: actin, muscle-like [K05692]
118068174: actin, muscle [K05692]
118068175: actin, clone 205-like [K05692]
Arp1 (118068711): actin-5C [K05692]
118069337: actin, clone 403-like [K05692]
PlexB (118065003): plexin-B [K06820]
PlexA (118065228): plexin-A2 [K06820]
118065193: tubulin alpha-1 chain-like [K07374]
118065495: tubulin alpha chain-like isoform X1 [K07374]
118066159: tubulin alpha chain-like [K07374]
118067713: tubulin alpha-1 chain [K07374]
118063812: tubulin beta chain-like [K07375]
118064278: tubulin beta chain-like [K07375]
118064279: tubulin beta chain-like [K07375]
118064280: tubulin beta chain-like [K07375]
118064377: tubulin beta-1 chain [K07375]
118072786: tubulin beta chain-like [K07375]
Cad96Ca (118074934): tyrosine kinase receptor Cad96Ca [K04362; EC 2.7.10.1]
Appl (118071808): amyloid-beta-like protein isoform X1 [K04520]
118066665: neurexin-4-like [K07380]
Nrx-IV (118072350): neurexin-4 isoform X1 [K07380]
shaker (118064922): potassium voltage-gated channel protein Shaker isoform X1 [K04874]
118074951: dynein light chain 2, cytoplasmic [K10418]
118068551: netrin-1-like [K06843]
Src64B (118072069): tyrosine-protein kinase Src64B isoform X1 [K05704; EC 2.7.10.2]
Rho1 (118065155): ras-like GTP-binding protein Rho1 isoform X1 [K04513]
Pak3 (118074668): serine/threonine-protein kinase PAK 2 [K04409; EC 2.7.11.1]
Cdc42 (118071912): cdc42 homolog [K04393]
Mtl (118070549): ras-related C3 botulinum toxin substrate 1 [K04392]
Rac1 (118073635): ras-related protein Rac1 [K04392]
118074840: ras-like GTP-binding protein RhoL [K04392]
sl (118071016): 1-phosphatidylinositol 4,5-bisphosphate phosphodiesterase gamma-1 [K01116; EC 3.1.4.11]
unc-5 (118068142): netrin receptor UNC5B-a isoform X1 [K07521]
118071346: tyrosine-protein phosphatase corkscrew-like isoform X1 [K07293; EC 3.1.3.48]
sli (118068443): protein slit isoform X1 [K06839]
118071132: roundabout homolog 2-like [K06754]
118067394: SLIT-ROBO Rho GTPase-activating protein 1-like isoform X1 [K07526]
Abl (118068385): tyrosine-protein kinase Abl isoform X1 [K06619; EC 2.7.10.2]
Akt (118071333): RAC serine/threonine-protein kinase [K04456; EC 2.7.11.1]
118071814: glycogen synthase kinase-3 beta isoform X1 [K03083; EC 2.7.11.26]
arm (118067920): armadillo segment polarity protein isoform X1 [K02105]
118067137: CDK5 and ABL1 enzyme substrate 1 isoform X1 [K28621]
sns (118072870): nephrin-like isoform X1 [K24496]
mbt (118071919): serine/threonine-protein kinase PAK mbt [K05736; EC 2.7.11.1]
zip (118067487): myosin heavy chain, non-muscle isoform X1 [K10352]
sqh (118071995): myosin regulatory light chain sqh [K12757]
Mlc-c (118073587): myosin-2 essential light chain isoform X1 [K12751]
Pax (118072927): leupaxin-like isoform X1 [K05760]
Arf51F (118068131): ADP-ribosylation factor 6 [K07941]
118065487: irregular chiasm C-roughest protein-like isoform X1 [K25874]
pyd (118072859): tight junction protein ZO-1-like isoform X1 [K05701]
118072725: membrane-associated guanylate kinase, WW and PDZ domain-containing protein 1 [K05631]
dock (118072381): cytoplasmic protein NCK1 isoform X1 [K19862]
Arp2 (118072617): actin-related protein 2 isoform X1 [K17260]
Arp3 (118071764): actin-related protein 3 [K18584]
Arpc1 (118069878): actin-related protein 2/3 complex subunit 1A-A [K05757]
Arpc2 (118065918): probable actin-related protein 2/3 complex subunit 2 [K05758]
Arpc3A (118072519): actin-related protein 2/3 complex subunit 3-like [K05756]
Arpc4 (118068522): actin-related protein 2/3 complex subunit 4 [K05755]
Arpc5 (118074110): actin-related protein 2/3 complex subunit 5-A [K05754]
par-6 (118063633): partitioning defective 6 homolog gamma [K06093]
aPKC (118072352): atypical protein kinase C isoform X1 [K06069; EC 2.7.11.13]
CASK (118064106): peripheral plasma membrane protein CASK isoform X1 [K06103; EC 2.7.11.1]
Pkc53E (118070884): protein kinase C, brain isozyme isoform X1 [K02677; EC 2.7.11.13]
118068437: mitogen-activated protein kinase p38b-like isoform X1 [K04441; EC 2.7.11.24]
bsk (118070617): stress-activated protein kinase JNK [K04440; EC 2.7.11.24]
rl (118071412): mitogen-activated protein kinase 1 [K04371; EC 2.7.11.24]
118068790: myosin light chain kinase, smooth muscle-like [K00907; EC 2.7.11.18]
Actn (118075030): alpha-actinin, sarcomeric isoform X1 [K05699]
vap (118064011): ras GTPase-activating protein 1 isoform X1 [K04352]
118069804: tyrosine-protein kinase CSK [K05728; EC 2.7.10.4]
118065200: phosphatidylinositol 4,5-bisphosphate 3-kinase catalytic subunit delta isoform-like [K00922; EC 2.7.1.153]
Pi3K92E (118070456): phosphatidylinositol 4,5-bisphosphate 3-kinase catalytic subunit delta isoform-like [K00922; EC 2.7.1.153]
drk (118064771): protein enhancer of sevenless 2B [K04364]
Pdk1 (118065393): 3-phosphoinositide-dependent protein kinase 1 isoform X1 [K06276; EC 2.7.11.1]
118071927: integrin beta-PS-like [K05719]
mys (118073121): integrin beta-PS [K05719]
118064050: rap guanine nucleotide exchange factor 6-like isoform X1 [K08018]
Rap1 (118067466): ras-related protein Rap1 [K04353]
Lar (118066836): tyrosine-protein phosphatase Lar isoform X1 [K05695; EC 3.1.3.48]
NLG-3 (118071784): neuroligin-4, X-linked isoform X1 [K07378]
NLG-4 (118071981): neuroligin-4, X-linked-like isoform X1 [K07378]
Liprin-alpha (118074588): liprin-alpha-1 isoform X1 [K26226]
Grip (118067083): glutamate receptor-interacting protein 2 [K20251]
ckn (118065224): caskin-2 isoform X1 [K21952]
CAP (118075047): uncharacterized protein LOC118075047 [K06086]
Vinc (118069161): vinculin isoform X1 [K05700]
118064415: MAGUK p55 subfamily member 6-like isoform X1 [K28619]
118072290: MAGUK p55 subfamily member 6-like [K28619]
Vav (118072540): protein vav [K05730]
Arr2 (118064339): arrestin homolog [K13805]
Dsor1 (118066801): dual specificity mitogen-activated protein kinase kinase dSOR1 [K04368; EC 2.7.12.2]
